FMN biosynthesis in Nocardia transvalensis

Class: Cofactor biosynthesis. Proteins placed by automatic annotation (unreviewed entries).

Sub-pathway: FMN from riboflavin (ATP route)
Step 1 of 1: riboflavin kinase (EC 2.7.1.26); FAD synthase (EC 2.7.7.2). Genes: BJY24_000319 (A0A7W9P8H5)
  riboflavin + ATP = FMN + ADP + H(+) [RHEA:14357]
  FMN + ATP + H(+) = FAD + diphosphate [RHEA:17237]
